Organism: Solanum lycopersicum

Ligands in cell-cell communication lists:
- K4BDA5: listed by PlantPhoneDB; from orthologs
- K4C0D5: listed by PlantPhoneDB; from orthologs
- K4C4B4: listed by PlantPhoneDB; from orthologs
- K4C9K1: listed by PlantPhoneDB; from orthologs
- K4CRM1: listed by PlantPhoneDB; from orthologs
- K4CRQ1: listed by PlantPhoneDB; from orthologs
- K4D225: listed by PlantPhoneDB; from orthologs
- K4D3U3: listed by PlantPhoneDB; from orthologs
- K4D588: listed by PlantPhoneDB; from orthologs
- K4D9N3: listed by PlantPhoneDB; from orthologs

Receptor: K4CUV8